Pathway: Fatty acid biosynthesis - Bifidobacterium subtile
KEGG pathway bsue00061
Organism: Bifidobacterium subtile (Prokaryotes > Bacteria > Actinomycetota > Bifidobacterium)
Derived from the reference map by orthology, which does not show that the pathway is active here.
Class: Metabolism > Lipid metabolism

Fatty acid biosynthesis, elongation (module M00083, complete in this genome)
(1) Acetyl-[acyl-carrier protein] + Malonyl-[acyl-carrier protein] => Acetoacetyl-[acp]. Acetyl-[acyl-carrier protein] + Malonyl-[acyl-carrier protein] <=> Acetoacetyl-[acp] + CO2 + Acyl-carrier protein (R04355, EC 2.3.1.-). Catalysed by fatty acid synthase, bacteria type: BS3272_09210.
(2) Acetoacetyl-[acp] <=> (3R)-3-Hydroxybutanoyl-[acyl-carrier protein]. (3R)-3-Hydroxybutanoyl-[acyl-carrier protein] + NADP+ <=> Acetoacetyl-[acp] + NADPH + H+ (R04533, EC 2.3.1.-). Catalysed by fatty acid synthase, bacteria type: BS3272_09210.
(3) (3R)-3-Hydroxybutanoyl-[acyl-carrier protein] <=> But-2-enoyl-[acyl-carrier protein]. (3R)-3-Hydroxybutanoyl-[acyl-carrier protein] <=> But-2-enoyl-[acyl-carrier protein] + H2O (R04428, EC 2.3.1.-). Catalysed by fatty acid synthase, bacteria type: BS3272_09210.
(4) But-2-enoyl-[acyl-carrier protein] <=> Butyryl-[acp]. Butyryl-[acp] + NAD+ <=> But-2-enoyl-[acyl-carrier protein] + NADH + H+ (R04429, EC 2.3.1.-). Catalysed by fatty acid synthase, bacteria type: BS3272_09210.
(5) Butyryl-[acp] + Malonyl-[acyl-carrier protein] => 3-Oxohexanoyl-[acp]. Butyryl-[acp] + Malonyl-[acyl-carrier protein] <=> 3-Oxohexanoyl-[acp] + CO2 + Acyl-carrier protein (R04952, EC 2.3.1.-). Catalysed by fatty acid synthase, bacteria type: BS3272_09210.
(6) 3-Oxohexanoyl-[acp] <=> (3R)-3-Hydroxyhexanoyl-[acyl-carrier protein]. (3R)-3-Hydroxyhexanoyl-[acyl-carrier protein] + NADP+ <=> 3-Oxohexanoyl-[acp] + NADPH + H+ (R04953, EC 2.3.1.-). Catalysed by fatty acid synthase, bacteria type: BS3272_09210.
(7) (3R)-3-Hydroxyhexanoyl-[acyl-carrier protein] <=> trans-Hex-2-enoyl-[acp]. (3R)-3-Hydroxyhexanoyl-[acyl-carrier protein] <=> trans-Hex-2-enoyl-[acp] + H2O (R04954, EC 2.3.1.-). Catalysed by fatty acid synthase, bacteria type: BS3272_09210.
(8) trans-Hex-2-enoyl-[acp] <=> Hexanoyl-[acp]. Hexanoyl-[acp] + NAD+ <=> trans-Hex-2-enoyl-[acp] + NADH + H+ (R04955, EC 2.3.1.-). Catalysed by fatty acid synthase, bacteria type: BS3272_09210.
(9) Hexanoyl-[acp] + Malonyl-[acyl-carrier protein] => 3-Oxooctanoyl-[acp]. Hexanoyl-[acp] + Malonyl-[acyl-carrier protein] <=> 3-Oxooctanoyl-[acp] + CO2 + Acyl-carrier protein (R04957, EC 2.3.1.-). Catalysed by fatty acid synthase, bacteria type: BS3272_09210.
(10) 3-Oxooctanoyl-[acp] <=> (3R)-3-Hydroxyoctanoyl-[acyl-carrier protein]. (3R)-3-Hydroxyoctanoyl-[acyl-carrier protein] + NADP+ <=> 3-Oxooctanoyl-[acp] + NADPH + H+ (R04536, EC 2.3.1.-). Catalysed by fatty acid synthase, bacteria type: BS3272_09210.
(11) (3R)-3-Hydroxyoctanoyl-[acyl-carrier protein] <=> trans-Oct-2-enoyl-[acp]. (3R)-3-Hydroxyoctanoyl-[acyl-carrier protein] <=> trans-Oct-2-enoyl-[acp] + H2O (R04537, EC 2.3.1.-). Catalysed by fatty acid synthase, bacteria type: BS3272_09210.
(12) trans-Oct-2-enoyl-[acp] <=> Octanoyl-[acp]. Octanoyl-[acp] + NAD+ <=> trans-Oct-2-enoyl-[acp] + NADH + H+ (R04958, EC 2.3.1.-). Catalysed by fatty acid synthase, bacteria type: BS3272_09210.
(13) Octanoyl-[acp] + Malonyl-[acyl-carrier protein] => 3-Oxodecanoyl-[acp]. Octanoyl-[acp] + Malonyl-[acyl-carrier protein] <=> 3-Oxodecanoyl-[acp] + CO2 + Acyl-carrier protein (R04960, EC 2.3.1.-). Catalysed by fatty acid synthase, bacteria type: BS3272_09210.
(14) 3-Oxodecanoyl-[acp] <=> (3R)-3-Hydroxydecanoyl-[acyl-carrier protein]. (3R)-3-Hydroxydecanoyl-[acyl-carrier protein] + NADP+ <=> 3-Oxodecanoyl-[acp] + NADPH (R04534, EC 2.3.1.-). Catalysed by fatty acid synthase, bacteria type: BS3272_09210.
(15) (3R)-3-Hydroxydecanoyl-[acyl-carrier protein] <=> trans-Dec-2-enoyl-[acp]. (3R)-3-Hydroxydecanoyl-[acyl-carrier protein] <=> trans-Dec-2-enoyl-[acp] + H2O (R04535, EC 2.3.1.-). Catalysed by fatty acid synthase, bacteria type: BS3272_09210.
(16) trans-Dec-2-enoyl-[acp] <=> Decanoyl-[acp]. Decanoyl-[acp] + NAD+ <=> trans-Dec-2-enoyl-[acp] + NADH + H+ (R04961, EC 2.3.1.-). Catalysed by fatty acid synthase, bacteria type: BS3272_09210.
(17) Decanoyl-[acp] + Malonyl-[acyl-carrier protein] => 3-Oxododecanoyl-[acp]. Decanoyl-[acp] + Malonyl-[acyl-carrier protein] <=> 3-Oxododecanoyl-[acp] + CO2 + Acyl-carrier protein (R04963, EC 2.3.1.-). Catalysed by fatty acid synthase, bacteria type: BS3272_09210.
(18) 3-Oxododecanoyl-[acp] <=> (3R)-3-Hydroxydodecanoyl-[acyl-carrier protein]. (3R)-3-Hydroxydodecanoyl-[acyl-carrier protein] + NADP+ <=> 3-Oxododecanoyl-[acp] + NADPH + H+ (R04964, EC 2.3.1.-). Catalysed by fatty acid synthase, bacteria type: BS3272_09210.
(19) (3R)-3-Hydroxydodecanoyl-[acyl-carrier protein] <=> trans-Dodec-2-enoyl-[acp]. (3R)-3-Hydroxydodecanoyl-[acyl-carrier protein] <=> trans-Dodec-2-enoyl-[acp] + H2O (R04965, EC 2.3.1.-). Catalysed by fatty acid synthase, bacteria type: BS3272_09210.
(20) trans-Dodec-2-enoyl-[acp] <=> Dodecanoyl-[acyl-carrier protein]. Dodecanoyl-[acyl-carrier protein] + NAD+ <=> trans-Dodec-2-enoyl-[acp] + NADH + H+ (R04724, EC 2.3.1.-). Catalysed by fatty acid synthase, bacteria type: BS3272_09210.
(21) Dodecanoyl-[acyl-carrier protein] + Malonyl-[acyl-carrier protein] => 3-Oxotetradecanoyl-[acp]. Dodecanoyl-[acyl-carrier protein] + Malonyl-[acyl-carrier protein] <=> 3-Oxotetradecanoyl-[acp] + CO2 + Acyl-carrier protein (R04726, EC 2.3.1.-). Catalysed by fatty acid synthase, bacteria type: BS3272_09210.
(22) 3-Oxotetradecanoyl-[acp] <=> (3R)-3-Hydroxytetradecanoyl-[acyl-carrier protein]. (3R)-3-Hydroxytetradecanoyl-[acyl-carrier protein] + NADP+ <=> 3-Oxotetradecanoyl-[acp] + NADPH + H+ (R04566, EC 2.3.1.-). Catalysed by fatty acid synthase, bacteria type: BS3272_09210.
(23) (3R)-3-Hydroxytetradecanoyl-[acyl-carrier protein] <=> trans-Tetradec-2-enoyl-[acp]. (3R)-3-Hydroxytetradecanoyl-[acyl-carrier protein] <=> trans-Tetradec-2-enoyl-[acp] + H2O (R04568, EC 2.3.1.-). Catalysed by fatty acid synthase, bacteria type: BS3272_09210.
(24) trans-Tetradec-2-enoyl-[acp] <=> Tetradecanoyl-[acp]. Tetradecanoyl-[acp] + NAD+ <=> trans-Tetradec-2-enoyl-[acp] + NADH + H+ (R04966, EC 2.3.1.-). Catalysed by fatty acid synthase, bacteria type: BS3272_09210.
(25) Tetradecanoyl-[acp] + Malonyl-[acyl-carrier protein] => 3-Oxohexadecanoyl-[acp]. Tetradecanoyl-[acp] + Malonyl-[acyl-carrier protein] <=> 3-Oxohexadecanoyl-[acp] + CO2 + Acyl-carrier protein (R04968, EC 2.3.1.-). Catalysed by fatty acid synthase, bacteria type: BS3272_09210.
(26) 3-Oxohexadecanoyl-[acp] <=> (3R)-3-Hydroxypalmitoyl-[acyl-carrier protein]. (3R)-3-Hydroxypalmitoyl-[acyl-carrier protein] + NADP+ <=> 3-Oxohexadecanoyl-[acp] + NADPH + H+ (R04543, EC 2.3.1.-). Catalysed by fatty acid synthase, bacteria type: BS3272_09210.
(27) (3R)-3-Hydroxypalmitoyl-[acyl-carrier protein] <=> trans-Hexadec-2-enoyl-[acp]. (3R)-3-Hydroxypalmitoyl-[acyl-carrier protein] <=> trans-Hexadec-2-enoyl-[acp] + H2O (R04544, EC 2.3.1.-). Catalysed by fatty acid synthase, bacteria type: BS3272_09210.
(28) trans-Hexadec-2-enoyl-[acp] <=> Hexadecanoyl-[acp]. Hexadecanoyl-[acp] + NAD+ <=> trans-Hexadec-2-enoyl-[acp] + NADH + H+ (R04969, EC 2.3.1.-). Catalysed by fatty acid synthase, bacteria type: BS3272_09210.

Fatty acid biosynthesis, initiation (module M00082, partly present)
(1) Acetyl-CoA <=> Malonyl-CoA. ATP + Acetyl-CoA + HCO3- <=> ADP + Orthophosphate + Malonyl-CoA (R00742, EC 6.4.1.2). Catalysed by acetyl-CoA/propionyl-CoA/long-chain acyl-CoA carboxylase, biotin carboxylase, biotin carboxyl carrier protein: BS3272_02470, BS3272_09220.
(2) Malonyl-CoA => Malonyl-[acyl-carrier protein]. Malonyl-CoA + Acyl-carrier protein <=> CoA + Malonyl-[acyl-carrier protein] (R01626, EC 2.3.1.-). Catalysed by fatty acid synthase, bacteria type: BS3272_09210.
(3) From the substrate of step 1: Acetyl-CoA => Acetyl-[acyl-carrier protein]. Acetyl-CoA + Acyl-carrier protein <=> CoA + Acetyl-[acyl-carrier protein] (R01624, EC 2.3.1.-). Catalysed by fatty acid synthase, bacteria type: BS3272_09210.
(4) Acetyl-[acyl-carrier protein] + Malonyl-[acyl-carrier protein] => Acetoacetyl-[acp]. Reaction R04355 (BS3272_09210), as in step 1 of module M00083.

Further reactions
* Hexadecanoic acid => Palmitoyl-CoA. ATP + Hexadecanoic acid + CoA <=> AMP + Palmitoyl-CoA + Diphosphate (R01280, EC 6.2.1.3). Catalysed by long-chain-fatty-acid---CoA ligase: BS3272_04490, BS3272_04990, BS3272_05020, BS3272_06085.
* Hexadecanoyl-[acp] + Malonyl-[acyl-carrier protein] => 3-Oxostearoyl-[acp]. Hexadecanoyl-[acp] + Malonyl-[acyl-carrier protein] <=> 3-Oxostearoyl-[acp] + Acyl-carrier protein + CO2 (R07762, EC 2.3.1.-). Catalysed by fatty acid synthase, bacteria type: BS3272_09210.
* 3-Oxostearoyl-[acp] <=> (3R)-3-Hydroxyoctadecanoyl-[acyl-carrier protein]. 3-Oxostearoyl-[acp] + NADPH + H+ <=> (3R)-3-Hydroxyoctadecanoyl-[acyl-carrier protein] + NADP+ (R07763, EC 2.3.1.-). Catalysed by fatty acid synthase, bacteria type: BS3272_09210.
* (3R)-3-Hydroxyoctadecanoyl-[acyl-carrier protein] <=> (2E)-Octadecenoyl-[acp]. (3R)-3-Hydroxyoctadecanoyl-[acyl-carrier protein] <=> (2E)-Octadecenoyl-[acp] + H2O (R07764, EC 2.3.1.-). Catalysed by fatty acid synthase, bacteria type: BS3272_09210.
* (2E)-Octadecenoyl-[acp] <=> Octadecanoyl-[acyl-carrier protein]. (2E)-Octadecenoyl-[acp] + NADH + H+ <=> Octadecanoyl-[acyl-carrier protein] + NAD+ (R07765, EC 2.3.1.-). Catalysed by fatty acid synthase, bacteria type: BS3272_09210.
* Hexadecanoyl-[acp] => Palmitoyl-CoA. Hexadecanoyl-[acp] + CoA <=> Palmitoyl-CoA + Acyl-carrier protein (R10700, EC 2.3.1.-). Catalysed by fatty acid synthase, bacteria type: BS3272_09210.
* Long-chain fatty acid => Long-chain acyl-CoA. ATP + Long-chain fatty acid + CoA <=> AMP + Diphosphate + Long-chain acyl-CoA (R00390, EC 6.2.1.3). Catalysed by long-chain-fatty-acid---CoA ligase: BS3272_04490, BS3272_04990, BS3272_05020, BS3272_06085.
* Malonyl-CoA + Acetyl-CoA => Long-chain acyl-CoA. Acetyl-CoA + n Malonyl-CoA + n NADPH + n NADH + 2n H+ <=> Long-chain acyl-CoA + n CoA + n CO2 + n NADP+ + n NAD+ + n H2O (R12328, EC 2.3.1.-). Catalysed by fatty acid synthase, bacteria type: BS3272_09210.

Modules complete in this genome
* beta-Oxidation, acyl-CoA synthesis (M00086)
* Fatty acid biosynthesis, elongation (M00083)
